Organism: Setaria viridis
Source: MapMan bin assignment (PLAZA 5.0)

Genes assigned to this bin (3):
- LOC117857896 (large ribosomal subunit protein uL1)
- Sevir.2G138800
- LOC117861294 (large ribosomal subunit protein uL1)

MapMan bin: Protein biosynthesis > ribosome biogenesis > large ribosomal subunit (LSU) > LSU proteome > component RPL10a
Identifier: 17.1.2.1.10
Parent bin: Protein biosynthesis > ribosome biogenesis > large ribosomal subunit (LSU) > LSU proteome
